# MNEG_0733 targets

Organism: Monoraphidium neglectum
Source: PlantRegMap
Method: promoter scan with the factor's binding motif, no further support

Genes with the motif in their promoter (116):
MNEG_9769 MNEG_1903 MNEG_4012 MNEG_16363 MNEG_3492 MNEG_11129 MNEG_1889 MNEG_7189 MNEG_0480 MNEG_6255 MNEG_3076 MNEG_8805 MNEG_10415 MNEG_9331 MNEG_8806 MNEG_9539 MNEG_0718 MNEG_15722 MNEG_5778 MNEG_14414 MNEG_4418 MNEG_16347 MNEG_9512 MNEG_4922 MNEG_5049
MNEG_0705 MNEG_8435 MNEG_5657 MNEG_6495 MNEG_15054 MNEG_4367 MNEG_4366 MNEG_14093 MNEG_11592 MNEG_8878 MNEG_4885 MNEG_14113 MNEG_16423 MNEG_6254 MNEG_1804 MNEG_8414 MNEG_2373 MNEG_8725 MNEG_10025 MNEG_9571 MNEG_1366 MNEG_13351 MNEG_0304 MNEG_2193 MNEG_2907
MNEG_2269 MNEG_14920 MNEG_12266 MNEG_9540 MNEG_0706 MNEG_15899 MNEG_8436 MNEG_8405 MNEG_3764 MNEG_2390 MNEG_12847 MNEG_16697 MNEG_7619 MNEG_16815 MNEG_11271 MNEG_14595 MNEG_12572 MNEG_10803 MNEG_5413 MNEG_8467 MNEG_16813 MNEG_12289 MNEG_16744 MNEG_15221 MNEG_6765
MNEG_0504 MNEG_5235 MNEG_14880 MNEG_14932 MNEG_1133 MNEG_4670 MNEG_2716 MNEG_10154 MNEG_8425 MNEG_12223 MNEG_7647 MNEG_16811 MNEG_8720 MNEG_6644 MNEG_7093 MNEG_13356 MNEG_13529 MNEG_5777 MNEG_t16871 MNEG_2256 MNEG_3785 MNEG_3156 MNEG_6793 MNEG_10980 MNEG_0329
MNEG_t16872 MNEG_7964 MNEG_8956 MNEG_6822 MNEG_4416 MNEG_6018 MNEG_6576 MNEG_8468 MNEG_7622 MNEG_14381 MNEG_9456 MNEG_2285 MNEG_8942 MNEG_15416 MNEG_6762 MNEG_6764

Product: hypothetical protein
